MapMan bin: Coenzyme metabolism > biotin biosynthesis > biotin synthase
Species: Zea mays
Database: MapMan bin assignment (PLAZA 5.0)
Identifier: 7.6.3
Parent bin: Coenzyme metabolism > biotin biosynthesis

Genes assigned to this bin (2):
- LOC100194297 (uncharacterized LOC100194297)
- LOC100283818 (biotin synthase)
